MapMan bin: Photosynthesis > photophosphorylation > photosystem I > PS-I complex > component PsaL
Species: Amborella trichopoda
Database: MapMan bin assignment (PLAZA 5.0)
Identifier: 1.1.4.2.12
Parent bin: Photosynthesis > photophosphorylation > photosystem I > PS-I complex

Genes assigned to this bin (1):
- ATR1147G045
